Porphyrin metabolism - Nocardia sputorum
KEGG pathway nspu00860
Organism: Nocardia sputorum (Prokaryotes > Bacteria > Actinomycetota > Nocardia)
Projected from a reference pathway through KEGG orthologs, so not all of it need apply to this organism.
Class: Metabolism > Metabolism of cofactors and vitamins

[Cobalamin biosynthesis, cobyrinate a,c-diamide => cobalamin (module M00122, complete in this genome)]
1. Cob(II)yrinate a,c diamide => Adenosyl cobyrinate a,c diamide. 2 ATP + 2 Cob(II)yrinate a,c diamide + [Reduced NADPH---hemoprotein reductase] <=> 2 Triphosphate + 2 Adenosyl cobyrinate a,c diamide + [Oxidized NADPH---hemoprotein reductase] (R12184, EC 2.5.1.17). Catalysed by cob(I)alamin adenosyltransferase: IFM12276_51730; cob(I)alamin adenosyltransferase: cobO (IFM12276_16020).
2. Adenosyl cobyrinate a,c diamide => Adenosyl cobyrinate hexaamide. Adenosyl cobyrinate a,c diamide + 4 L-Glutamine + 4 ATP + 4 H2O <=> Adenosyl cobyrinate hexaamide + 4 L-Glutamate + 4 Orthophosphate + 4 ADP (R05225, EC 6.3.5.10). Catalysed by adenosylcobyric acid synthase: cobQ (IFM12276_15930).
3. Adenosyl cobyrinate hexaamide => Adenosyl cobinamide. ATP + Adenosyl cobyrinate hexaamide + (R)-1-Aminopropan-2-ol <=> ADP + Orthophosphate + Adenosyl cobinamide (R07302, EC 6.3.1.10). Catalysed by adenosylcobinamide-phosphate synthase: cobD (IFM12276_46070).
4. Adenosyl cobinamide => Adenosyl cobinamide phosphate. Adenosyl cobinamide + ATP <=> Adenosyl cobinamide phosphate + ADP (R05221, EC 2.7.1.156). Catalysed by adenosylcobinamide kinase / adenosylcobinamide-phosphate guanylyltransferase: IFM12276_45200. Alternatively: Adenosyl cobinamide + GTP <=> Adenosyl cobinamide phosphate + GDP (R06558, EC 2.7.1.156). Catalysed by adenosylcobinamide kinase / adenosylcobinamide-phosphate guanylyltransferase: IFM12276_45200.
  Alternative to steps 3-4: Adenosyl cobyrinate hexaamide => Adenosyl cobinamide phosphate. Adenosyl cobyrinate hexaamide + D-1-Aminopropan-2-ol O-phosphate + ATP <=> Adenosyl cobinamide phosphate + ADP + Orthophosphate (R06529, EC 6.3.1.10). Catalysed by adenosylcobinamide-phosphate synthase: cobD.
5. Adenosyl cobinamide phosphate => Adenosine-GDP-cobinamide. Adenosyl cobinamide phosphate + GTP <=> Adenosine-GDP-cobinamide + Diphosphate (R05222, EC 2.7.7.62). Catalysed by adenosylcobinamide kinase / adenosylcobinamide-phosphate guanylyltransferase: IFM12276_45200.
6. New starting compound: Dimethylbenzimidazole => N1-(5-Phospho-alpha-D-ribosyl)-5,6-dimethylbenzimidazole. Nicotinate D-ribonucleotide + Dimethylbenzimidazole <=> Nicotinate + N1-(5-Phospho-alpha-D-ribosyl)-5,6-dimethylbenzimidazole + H+ (R04148, EC 2.4.2.21). Catalysed by nicotinate-nucleotide--dimethylbenzimidazole phosphoribosyltransferase: cobT (IFM12276_45210).
7. N1-(5-Phospho-alpha-D-ribosyl)-5,6-dimethylbenzimidazole => alpha-Ribazole. N1-(5-Phospho-alpha-D-ribosyl)-5,6-dimethylbenzimidazole + H2O <=> alpha-Ribazole + Orthophosphate (R04594, EC 3.1.3.73). Catalysed by ribonuclease H / adenosylcobalamin/alpha-ribazole phosphatase: IFM12276_45990.
8. Adenosine-GDP-cobinamide + alpha-Ribazole => Cobamide coenzyme. Cobamide coenzyme + GMP <=> Adenosine-GDP-cobinamide + alpha-Ribazole (R05223, EC 2.7.8.26). Catalysed by adenosylcobinamide-GDP ribazoletransferase: IFM12276_45220.

[Heme biosynthesis, bacteria, glutamyl-tRNA => coproporphyrin III => heme (module M00926, complete in this genome)]
1. L-Glutamyl-tRNA(Glu) => (S)-4-Amino-5-oxopentanoate. L-Glutamyl-tRNA(Glu) + NADPH + H+ <=> (S)-4-Amino-5-oxopentanoate + tRNA(Glu) + NADP+ (R04109, EC 1.2.1.70). Catalysed by glutamyl-tRNA reductase: hemA (IFM12276_57460).
2. (S)-4-Amino-5-oxopentanoate => 5-Aminolevulinate. 5-Aminolevulinate <=> (S)-4-Amino-5-oxopentanoate (R02272, EC 5.4.3.8). Catalysed by glutamate-1-semialdehyde 2,1-aminomutase: hemL (IFM12276_57300), IFM12276_65210.
3. 5-Aminolevulinate => Porphobilinogen. 2 5-Aminolevulinate <=> Porphobilinogen + 2 H2O (R00036, EC 4.2.1.24). Catalysed by porphobilinogen synthase: hemB (IFM12276_57380).
4. Porphobilinogen => Hydroxymethylbilane. 4 Porphobilinogen + H2O <=> Hydroxymethylbilane + 4 Ammonia (R00084, EC 2.5.1.61). Catalysed by hydroxymethylbilane synthase: hemC (IFM12276_57450).
5. Hydroxymethylbilane => Uroporphyrinogen III. Hydroxymethylbilane <=> Uroporphyrinogen III + H2O (R03165, EC 4.2.1.75). Catalysed by uroporphyrinogen-III synthase: IFM12276_10140; uroporphyrinogen III methyltransferase / synthase: IFM12276_57440.
6. Uroporphyrinogen III => Coproporphyrinogen III. Uroporphyrinogen III <=> Coproporphyrinogen III + 4 CO2 (R03197, EC 4.1.1.37). Catalysed by uroporphyrinogen decarboxylase: hemE (IFM12276_18290).
7. Coproporphyrinogen III => Coproporphyrin III. Coproporphyrinogen III + 3 Oxygen <=> Coproporphyrin III + 3 Hydrogen peroxide (R04178, EC 1.3.3.15). Catalysed by protoporphyrinogen/coproporphyrinogen III oxidase: hemG (IFM12276_18300).
8. Coproporphyrin III => Fe-coproporphyrin III. Fe-coproporphyrin III + 2 H+ <=> Coproporphyrin III + Fe2+ (R11329, EC 4.99.1.9). Catalysed by protoporphyrin/coproporphyrin ferrochelatase: hemH (IFM12276_21300).
9. Fe-coproporphyrin III => Heme. Fe-coproporphyrin III + 2 Hydrogen peroxide <=> Heme + 2 CO2 + 4 H2O (R11522, EC 1.3.98.5). Catalysed by hydrogen peroxide-dependent heme synthase: IFM12276_18320.

[Siroheme biosynthesis, glutamyl-tRNA => siroheme (module M00846, complete in this genome)]
1. L-Glutamyl-tRNA(Glu) => (S)-4-Amino-5-oxopentanoate. Reaction R04109 (hemA), as in step 1 of module M00926.
2. (S)-4-Amino-5-oxopentanoate => 5-Aminolevulinate. Reaction R02272 (hemL, IFM12276_65210), as in step 2 of module M00926.
3. 5-Aminolevulinate => Porphobilinogen. Reaction R00036 (hemB), as in step 3 of module M00926.
4. Porphobilinogen => Hydroxymethylbilane. Reaction R00084 (hemC), as in step 4 of module M00926.
5. Hydroxymethylbilane => Uroporphyrinogen III. Reaction R03165 (IFM12276_10140, IFM12276_57440), as in step 5 of module M00926.
6. Uroporphyrinogen III => Precorrin 2. 2 S-Adenosyl-L-methionine + Uroporphyrinogen III <=> 2 S-Adenosyl-L-homocysteine + Precorrin 2 (R03194, EC 2.1.1.107). Catalysed by uroporphyrin-III C-methyltransferase / precorrin-2 dehydrogenase / sirohydrochlorin ferrochelatase: IFM12276_16100; uroporphyrinogen III methyltransferase / synthase: IFM12276_57440.
7. Precorrin 2 => Sirohydrochlorin. Precorrin 2 + NAD+ <=> Sirohydrochlorin + NADH + H+ (R03947, EC 1.3.1.76). Catalysed by uroporphyrin-III C-methyltransferase / precorrin-2 dehydrogenase / sirohydrochlorin ferrochelatase: IFM12276_16100.
8. Sirohydrochlorin => Siroheme. Siroheme + 2 H+ <=> Fe2+ + Sirohydrochlorin (R02864, EC 4.99.1.4). Catalysed by uroporphyrin-III C-methyltransferase / precorrin-2 dehydrogenase / sirohydrochlorin ferrochelatase: IFM12276_16100.

[Cobalamin biosynthesis, aerobic, uroporphyrinogen III => precorrin 2 => cobyrinate a,c-diamide (module M00925, partly present)]
1. Uroporphyrinogen III => Precorrin 2. Reaction R03194 (IFM12276_16100, IFM12276_57440), as in step 6 of module M00846.
2. Precorrin 2 => Precorrin 3A. S-Adenosyl-L-methionine + Precorrin 2 <=> S-Adenosyl-L-homocysteine + Precorrin 3A + H+ (R03948, EC 2.1.1.130). Catalysed by precorrin-2 C20-methyltransferase / precorrin-3B C17-methyltransferase: IFM12276_23860.
3. Precorrin 3A => Precorrin 3B. Precorrin 3A + Oxygen + NADH + H+ <=> Precorrin 3B + NAD+ + H2O (R05217, EC 1.14.13.83). Catalysed by precorrin-3B synthase: cobG (IFM12276_23900).
4. Precorrin 3B => Precorrin 4. S-Adenosyl-L-methionine + Precorrin 3B <=> S-Adenosyl-L-homocysteine + Precorrin 4 (R05180, EC 2.1.1.131). Catalysed by precorrin-2 C20-methyltransferase / precorrin-3B C17-methyltransferase: IFM12276_23860.
5. Precorrin 4 => Precorrin 5. S-Adenosyl-L-methionine + Precorrin 4 <=> S-Adenosyl-L-homocysteine + Precorrin 5 (R05181, EC 2.1.1.133). Catalysed by precorrin-4/cobalt-precorrin-4 C11-methyltransferase: cobM (IFM12276_04840).
6. Precorrin 5 => Precorrin 6X. Precorrin 6X + Acetate + S-Adenosyl-L-homocysteine <=> Precorrin 5 + S-Adenosyl-L-methionine + H2O (R05219, EC 2.1.1.152). Catalysed by precorrin-6A synthase: cobF (IFM12276_05150).
7. Precorrin 6X => Precorrin 6Y. Precorrin 6Y + NADP+ <=> Precorrin 6X + NADPH + H+ (R05150, EC 1.3.1.54). Catalysed by precorrin-6A/cobalt-precorrin-6A reductase: IFM12276_23830.
8. Precorrin 6Y => Precorrin 8X. 2 S-Adenosyl-L-methionine + Precorrin 6Y <=> 2 S-Adenosyl-L-homocysteine + Precorrin 8X + CO2 (R05149, EC 2.1.1.132). Catalysed by precorrin-6B C5,15-methyltransferase / cobalt-precorrin-6B C5,C15-methyltransferase: IFM12276_23800.
9. Precorrin 8X <=> Hydrogenobyrinate (R05177, EC 5.4.99.61). Catalysed by precorrin-8X/cobalt-precorrin-8 methylmutase: cobH (IFM12276_23870).
10. Hydrogenobyrinate => Hydrogenobyrinate a,c diamide. Hydrogenobyrinate + 2 L-Glutamine + 2 ATP + 2 H2O <=> Hydrogenobyrinate a,c diamide + 2 Orthophosphate + 2 L-Glutamate + 2 ADP (R05224, EC 6.3.5.9). Catalysed by cobyrinic acid a,c-diamide synthase: cobB_1 (IFM12276_16030).
11. Hydrogenobyrinate a,c diamide => Cob(II)yrinate a,c diamide. Hydrogenobyrinate a,c diamide + Cobalt ion + ATP + H2O <=> Cob(II)yrinate a,c diamide + Orthophosphate + ADP + H+ (R05227, EC 6.6.1.2). Catalysed by cobaltochelatase CobN: IFM12276_23970.

[Heme biosynthesis, plants and bacteria, glutamate => heme (module M00121, partly present)]
1. L-Glutamate => L-Glutamyl-tRNA(Glu). tRNA(Glu) + L-Glutamate + ATP <=> L-Glutamyl-tRNA(Glu) + Diphosphate + AMP (R05578, EC 6.1.1.17). Catalysed by glutamyl-tRNA synthetase: gltX (IFM12276_14300), gluQ (IFM12276_66590).
2. L-Glutamyl-tRNA(Glu) => (S)-4-Amino-5-oxopentanoate. Reaction R04109 (hemA), as in step 1 of module M00926.
3. (S)-4-Amino-5-oxopentanoate => 5-Aminolevulinate. Reaction R02272 (hemL, IFM12276_65210), as in step 2 of module M00926.
4. 5-Aminolevulinate => Porphobilinogen. Reaction R00036 (hemB), as in step 3 of module M00926.
5. Porphobilinogen => Hydroxymethylbilane. Reaction R00084 (hemC), as in step 4 of module M00926.
6. Hydroxymethylbilane => Uroporphyrinogen III. Reaction R03165 (IFM12276_10140, IFM12276_57440), as in step 5 of module M00926.
7. Uroporphyrinogen III => Coproporphyrinogen III. Reaction R03197 (hemE), as in step 6 of module M00926.
8. Coproporphyrinogen III => Protoporphyrinogen IX. Reaction R03220 or R06895. No gene is listed for this step.
9. Protoporphyrinogen IX => Protoporphyrin. Protoporphyrinogen IX + 3 Oxygen <=> Protoporphyrin + 3 Hydrogen peroxide (R03222, EC 1.3.3.4). Catalysed by protoporphyrinogen/coproporphyrinogen III oxidase: hemG.
10. Protoporphyrin => Heme. Protoporphyrin + Fe2+ <=> Heme + 2 H+ (R00310, EC 4.98.1.1). Catalysed by protoporphyrin/coproporphyrin ferrochelatase: hemH.

[Further reactions]
  Cobalt-sirohydrochlorin => Cobalt-factor III. Cobalt-sirohydrochlorin + S-Adenosyl-L-methionine <=> Cobalt-factor III + S-Adenosyl-L-homocysteine (R05808, EC 2.1.1.151). Catalysed by precorrin-2 C20-methyltransferase / precorrin-3B C17-methyltransferase: IFM12276_23860.
  Cobalt-precorrin 4 => Cobalt-precorrin 5A. Cobalt-precorrin 4 + S-Adenosyl-L-methionine <=> Cobalt-precorrin 5A + S-Adenosyl-L-homocysteine (R05810, EC 2.1.1.271). Catalysed by precorrin-4/cobalt-precorrin-4 C11-methyltransferase: cobM.
  Cobalt-precorrin 6 => Cobalt-dihydro-precorrin 6. Cobalt-precorrin 6 + NADH + H+ <=> Cobalt-dihydro-precorrin 6 + NAD+ (R05812, EC 1.3.1.106). Catalysed by precorrin-6A/cobalt-precorrin-6A reductase: IFM12276_23830.
  Cobalt-dihydro-precorrin 6 => Cobalt-precorrin 7. Cobalt-dihydro-precorrin 6 + S-Adenosyl-L-methionine <=> Cobalt-precorrin 7 + S-Adenosyl-L-homocysteine + CO2 (R07774, EC 2.1.1.196). Catalysed by precorrin-6B C5,15-methyltransferase / cobalt-precorrin-6B C5,C15-methyltransferase: IFM12276_23800.
  Cobalt-precorrin 7 => Cobalt-precorrin 8. Cobalt-precorrin 7 + S-Adenosyl-L-methionine <=> Cobalt-precorrin 8 + S-Adenosyl-L-homocysteine (R07775, EC 2.1.1.289). Catalysed by precorrin-6B C5,15-methyltransferase / cobalt-precorrin-6B C5,C15-methyltransferase: IFM12276_23800.
  Cobalt-precorrin 8 <=> Cobyrinate (R05814, EC 5.4.99.60). Catalysed by precorrin-8X/cobalt-precorrin-8 methylmutase: cobH.
  Cobyrinate => Cob(II)yrinate a,c diamide. Cobyrinate + 2 L-Glutamine + 2 ATP + 2 H2O <=> Cob(II)yrinate a,c diamide + 2 L-Glutamate + 2 ADP + 2 Orthophosphate (R05815, EC 6.3.5.11). Catalysed by cobyrinic acid a,c-diamide synthase: cobB_1.
  Cob(I)yrinate a,c diamide => Adenosyl cobyrinate a,c diamide. Cob(I)yrinate a,c diamide + ATP <=> Adenosyl cobyrinate a,c diamide + Triphosphate (R05220, EC 2.5.1.17). Catalysed by cob(I)alamin adenosyltransferase: IFM12276_51730; cob(I)alamin adenosyltransferase: cobO.
  Uroporphyrinogen I => Coproporphyrinogen I. Uroporphyrinogen I <=> Coproporphyrinogen I + 4 CO2 (R04972, EC 4.1.1.37). Catalysed by uroporphyrinogen decarboxylase: hemE.
  Protoporphyrin => Magnesium protoporphyrin. ATP + Protoporphyrin + Magnesium cation + H2O <=> ADP + Orthophosphate + Magnesium protoporphyrin + 2 H+ (R03877, EC 6.6.1.1). Catalysed by magnesium chelatase subunit D: IFM12276_16010; magnesium chelatase subunit I: chlI (IFM12276_07580).
  Fe2+ => Fe3+. Oxygen + 4 Fe2+ + 4 H+ <=> 4 Fe3+ + 2 H2O (R00078, EC 1.16.3.1). Catalysed by bacterioferritin: bfr (IFM12276_24490); bacterioferritin B: IFM12276_64770, bfrB (IFM12276_64780).
  Biliverdin => Bilirubin. Bilirubin + Oxidised coenzyme F420-(gamma-Glu)n <=> Biliverdin + Reduced coenzyme F420-(gamma-Glu)n (R12481, EC 1.3.98.-). Catalysed by F420H(2)-dependent biliverdin reductase: IFM12276_23780.
  Heme => Heme O. Heme + H2O + trans,trans-Farnesyl diphosphate <=> Heme O + Diphosphate (R07411, EC 2.5.1.141). Catalysed by heme o synthase: ctaB (IFM12276_20720).
  Heme O => Heme A. Heme O + H2O + 2 Acceptor <=> Heme A + 2 Reduced acceptor (R07412, EC 1.17.99.9). Catalysed by heme a synthase: IFM12276_20860.
  Heme => Biliverdin + Fe2+. Heme + 6 Reduced ferredoxin + 3 Oxygen + 6 H+ <=> Biliverdin + Fe2+ + CO + 6 Oxidized ferredoxin + 3 H2O (R11579, EC 1.14.15.20). Catalysed by heme oxygenase (biliverdin-producing, ferredoxin): IFM12276_37330.
  Cob(I)alamin => Cobamide coenzyme. ATP + Cob(I)alamin <=> Triphosphate + Cobamide coenzyme (R01492, EC 2.5.1.17). Catalysed by cob(I)alamin adenosyltransferase: IFM12276_51730; cob(I)alamin adenosyltransferase: cobO.
  Cobinamide => Adenosyl cobinamide. ATP + Cobinamide <=> Triphosphate + Adenosyl cobinamide (R07268, EC 2.5.1.17). Catalysed by cob(I)alamin adenosyltransferase: IFM12276_51730; cob(I)alamin adenosyltransferase: cobO.

[Other genes on the map]
  [EC:6.6.1.1]

[Modules complete in this genome]
  Cobalamin biosynthesis, cobyrinate a,c-diamide => cobalamin (M00122)
  Siroheme biosynthesis, glutamyl-tRNA => siroheme (M00846)
  Heme biosynthesis, bacteria, glutamyl-tRNA => coproporphyrin III => heme (M00926)
